AGORA2 Blautia hansenii VPI C7 24 DSM 20583: Fructose and mannose metabolism
Organism: Blautia hansenii VPI C7 24 DSM 20583
5 reactions and 5 genes.

1. D-Fructose 1-Phosphate D-Glyceraldehyde-3-Phosphate-Lyase (FBA2), EC 4.1.2.13
   D-Fructose 1-phosphate ⇌ Dihydroxyacetone phosphate + D-Glyceraldehyde  (cytosol)
   Genes: 537007.6.peg.2797 or 537007.6.peg.991

2. Mannose-6-Phosphate Isomerase (MAN6PI), EC 5.3.1.8
   D-Mannose 6-phosphate ⇌ D-Fructose 6-phosphate  (cytosol)
   Genes: 537007.6.peg.2109

3. Alpha-galactosidase (EC 3.2.1.22) (MANA4)
   H2O + mannotriose (beta-1,4) ⇌ D-Galactose + Melibiose  (cytosol)
   Genes: 537007.6.peg.88

4. D-Sorbitol Dehydrogenase (D-Fructose Producing) (SBTD_D2), EC 1.1.1.14, 1.1.1.15
   NAD+ + D-glucitol → D-Fructose + H+ + NADH  (cytosol)
   Genes: 537007.6.peg.1050

5. Hexokinase (D-Fructose:ATP) (HEX7), EC 2.7.1.1, 2.7.1.4
   ATP + D-Fructose → ADP + D-Fructose 6-phosphate + H+  (cytosol)

Genes: 537007.6.peg.2797, 537007.6.peg.991, 537007.6.peg.2109, 537007.6.peg.88, 537007.6.peg.1050